Organism: Paracoccus halophilus. Proteins placed by automatic annotation (unreviewed entries).

Sub-pathway: UMP from uracil
Step 1 of 1: uracil phosphoribosyltransferase (EC 2.4.2.9). Genes: upp (IT41_09620, A0A099F355)
  UMP + diphosphate = 5-phospho-alpha-D-ribose 1-diphosphate + uracil [RHEA:13017]

Pathway: UMP biosynthesis via salvage pathway (pyrimidine metabolism) in Paracoccus halophilus.
